Organism: Mus musculus (translated from human by orthology)

Regulation collected from pathway and interaction resources:
1. Rab5a (Ras-related protein Rab-5A) activates [this gene product] [HINT, HPRD, IntAct, Lit-BM-17, SIGNOR, SPIKE; PMID 16902405, 19795375, 21378754, 25107275, 33722976]
2. Binding partners, no direction known: Pheta1 [HINT, HuRI, IntAct, LMPID; PMID 21666675, 25107275, 33961781, 35271311, 20133602, 21233288]; Pheta2 [HINT, HuRI, IntAct, LMPID; PMID 25107275, 33961781, 27107012, 32296183, 20133602, 21233288, 21666675]; Rab14 [HPRD, Lit-BM-17, SPIKE; PMID 16902405]; Rab1a [HINT, HPRD, IntAct, Lit-BM-17, SPIKE; PMID 16902405, 25107275]; Rab1b [HINT, IntAct, Lit-BM-17; PMID 21378754, 25107275]; Rab6a [HINT, HPRD, IntAct, Lit-BM-17, SPIKE; PMID 16902405, 21378754, 25107275, 33961781, 27173435]; Rab8a [HINT, HPRD, IntAct, Lit-BM-17, SPIKE; PMID 16902405, 21378754, 26824392, 29125462]

Target: Ocrl
Identifier: Q6NVF0
Protein name: Inositol polyphosphate 5-phosphatase OCRL